Organism: Solanum tuberosum
Source: MapMan bin assignment (Mercator4 v7, UniTato)

Component *(RpoA) (4):
Soltu.DM.01G010310, PGSC0003DMG400003335, Soltu.DM.10G018720, Sotub01g019590

Component *(RpoC1) (1):
Soltu.DM.07G010970

MapMan bin: RNA biosynthesis > organellar gene expression machinery > plastid-encoded RNA polymerase (PEP) complex > core components
Identifier: 14.7.1.1
Parent bin: RNA biosynthesis > organellar gene expression machinery > plastid-encoded RNA polymerase (PEP) complex
Child terms with annotated genes: RNA biosynthesis > organellar gene expression machinery > plastid-encoded RNA polymerase (PEP) complex > core components > core component *(RpoA) (4); RNA biosynthesis > organellar gene expression machinery > plastid-encoded RNA polymerase (PEP) complex > core components > core component *(RpoC1) (1)
